Multi-process regulation > calcium-dependent signalling > SnRK2-interacting calcium sensor activities > SRC1-clade calcium sensor
Secale cereale, MapMan bin assignment (PLAZA 5.0)

Identifier: 27.7.3.3
Parent bin: Multi-process regulation > calcium-dependent signalling > SnRK2-interacting calcium sensor activities

Genes assigned to this bin (1):
- GWHGASIY029204
